Pathway: Terpenoid backbone biosynthesis - Ferroglobus placidus
KEGG pathway fpl00900
Organism: Ferroglobus placidus (Prokaryotes > Archaea > Methanobacteriota > Ferroglobus)
The steps and any description are KEGG's general ones. This genome's genes are matched to them by orthology.
Class: Metabolism > Metabolism of terpenoids and polyketides

C5 isoprenoid biosynthesis, mevalonate pathway, archaea (module M00849, complete in this genome):
Step 1: Acetyl-CoA <=> Acetoacetyl-CoA. 2 Acetyl-CoA <=> CoA + Acetoacetyl-CoA (R00238, EC 2.3.1.9). Catalysed by acetyl-CoA C-acetyltransferase: Ferp_0978, Ferp_1004, Ferp_1036, Ferp_1189, Ferp_1944, Ferp_2323, Ferp_2450, Ferp_2554, Ferp_2555.
Step 2: Acetoacetyl-CoA + Acetyl-CoA => (S)-3-Hydroxy-3-methylglutaryl-CoA. (S)-3-Hydroxy-3-methylglutaryl-CoA + CoA <=> Acetyl-CoA + H2O + Acetoacetyl-CoA (R01978, EC 2.3.3.10). Catalysed by hydroxymethylglutaryl-CoA synthase: Ferp_0977.
Step 3: (S)-3-Hydroxy-3-methylglutaryl-CoA <=> (R)-Mevalonate. (R)-Mevalonate + CoA + 2 NAD+ <=> (S)-3-Hydroxy-3-methylglutaryl-CoA + 2 NADH + 2 H+ (R02081, EC 1.1.1.88). Catalysed by hydroxymethylglutaryl-CoA reductase: Ferp_1542.
Step 4: (R)-Mevalonate => (R)-5-Phosphomevalonate. ATP + (R)-Mevalonate <=> ADP + (R)-5-Phosphomevalonate (R02245, EC 2.7.1.36). Catalysed by mevalonate kinase: Ferp_1381.
Step 5: (R)-5-Phosphomevalonate => trans-Anhydromevalonate 5-phosphate. (R)-5-Phosphomevalonate <=> trans-Anhydromevalonate 5-phosphate + H2O (R12894, EC 4.2.1.182). Catalysed by phosphomecalonate degydratase small subunit: Ferp_0107; phosphomecalonate degydratase large subunit: Ferp_0108.
Step 6: trans-Anhydromevalonate 5-phosphate => Isopentenyl phosphate. trans-Anhydromevalonate 5-phosphate <=> Isopentenyl phosphate + CO2 (R12895, EC 4.1.1.126). Catalysed by flavin prenyltransferase: Ferp_0092; anhydromevalonate phosphate decarboxylase: Ferp_1543.
Step 7: From the product of step 3: (R)-Mevalonate => (R)-Mevalonate 3-phosphate. Reaction R10779. No gene is listed for this step.
Step 8: (R)-Mevalonate 3-phosphate => (R)-Mevalonate 3,5-bisphosphate. Reaction R10780. No gene is listed for this step.
Step 9: (R)-Mevalonate 3,5-bisphosphate => Isopentenyl phosphate. Reaction R10781. No gene is listed for this step.
Step 10: Isopentenyl phosphate => Isopentenyl diphosphate. ATP + Isopentenyl phosphate <=> ADP + Isopentenyl diphosphate (R10093, EC 2.7.4.26). Catalysed by isopentenyl phosphate kinase: Ferp_1382.
Step 11: Isopentenyl diphosphate <=> Dimethylallyl diphosphate (R01123, EC 5.3.3.2). Catalysed by isopentenyl-diphosphate Delta-isomerase: Ferp_1503.

C10-C20 isoprenoid biosynthesis, bacteria (module M00364, complete in this genome):
Step 1: Dimethylallyl diphosphate + Isopentenyl diphosphate => Geranyl diphosphate. Dimethylallyl diphosphate + Isopentenyl diphosphate <=> Diphosphate + Geranyl diphosphate (R01658, EC 2.5.1.1). Catalysed by geranylgeranyl diphosphate synthase, type I: Ferp_1502.
Step 2: Geranyl diphosphate + Isopentenyl diphosphate => trans,trans-Farnesyl diphosphate. Geranyl diphosphate + Isopentenyl diphosphate <=> Diphosphate + trans,trans-Farnesyl diphosphate (R02003, EC 2.5.1.10). Catalysed by geranylgeranyl diphosphate synthase, type I: Ferp_1502.
Step 3: trans,trans-Farnesyl diphosphate + Isopentenyl diphosphate => Geranylgeranyl diphosphate. trans,trans-Farnesyl diphosphate + Isopentenyl diphosphate <=> Diphosphate + Geranylgeranyl diphosphate (R02061, EC 2.5.1.29). Catalysed by geranylgeranyl diphosphate synthase, type I: Ferp_1502.

Further reactions:
  trans,trans-Farnesyl diphosphate => di-trans,poly-cis-Undecaprenyl diphosphate. trans,trans-Farnesyl diphosphate + 8 Isopentenyl diphosphate <=> di-trans,poly-cis-Undecaprenyl diphosphate + 8 Diphosphate (R06447, EC 2.5.1.31). Catalysed by undecaprenyl diphosphate synthase: Ferp_1023.
  trans,trans-Farnesyl diphosphate => all-trans-Octaprenyl diphosphate. trans,trans-Farnesyl diphosphate + 5 Isopentenyl diphosphate <=> all-trans-Octaprenyl diphosphate + 5 Diphosphate (R09248, EC 2.5.1.90). Catalysed by octaprenyl-diphosphate synthase: Ferp_1296.
  Geranylgeranyl diphosphate => tritrans,heptacis-Undecaprenyl diphosphate. Geranylgeranyl diphosphate + 7 Isopentenyl diphosphate <=> 7 Diphosphate + tritrans,heptacis-Undecaprenyl diphosphate (R09730, EC 2.5.1.89). Catalysed by tritrans,polycis-undecaprenyl-diphosphate synthase [geranylgeranyl-diphosphate specific]: Ferp_1985.

Modules complete in this genome:
  C10-C20 isoprenoid biosynthesis, bacteria (M00364)
  C10-C20 isoprenoid biosynthesis, archaea (M00365)
  C5 isoprenoid biosynthesis, mevalonate pathway, archaea (M00849)
